Pathway: Vancomycin resistance - Gimesia maris
KEGG pathway gmr01502
Organism: Gimesia maris (Prokaryotes > Bacteria > Planctomycetota > Gimesia)
Genes are placed on KEGG's reference pathway by orthology. The organism may not use every step.
Class: Human Diseases > Drug resistance: antimicrobial

Vancomycin (VCM) is a glycopeptide antibiotic agent that inhibits the synthesis of peptidolgycan in the production of bacterial cell walls. It is active in most Gram-positive bacteria and acts by binding to the D-Ala-D-Ala C-terminus of pentapeptide, thus blocking the addition of subunits to the peptidoglycan backbone. The resistance to VCM was first described among enterococci in the late 1980s in Europe. Subsequently, vancomycin-resistant enteococci (VRE) have been observed in many countries. The genes encoding resistance are carried on plasmids that can tranfer themselves from cell to cell and on tranponsons that can jump from plamids to the chromosome. Up to now, at least six resistance operon types are characterized, namely VanA, VanB, VanC, VanD, VanE and VanG. The VanA and VanB operons are detected on plasmids or in the chromosome, whereas the rest are found in the chromosome. In addition, Streptomyces, which is non-pathogenic, non-glycopeptide-producing actinomycete, also shows high-level resistance to VCM. In Streptomyces, novel genes (vanK and vanJ) are characterized with no counterparts found in the resistance clusters of pathogenic bacteria. The expression of vancomycin resistance pathway is induced by the VanS-VanR two component system, and D-Ala-D-Lac or D-Ala-D-Ser dipsipeptides are formed in place of D-Ala-D-Ala dipeptide. Thus, VCM cannot bind to pentadepsipeptide[D-Lac] or pentadepsipeptide[D-Ser]. The D-Ala-D-Lac variation shows high levels of resistance to VCM, especially in VanA type, wheras the D-Ala-D-Ser variation shows low levels of resistance. The modified pepidoglycan can interact with cross-linking enzymes (PBPs), thus cell wall is successfully formed.

Genes:
* ddl (GmarT_01510): D-alanine--D-alanine ligase Ddl [K01921; EC 6.3.2.4]
* murF (GmarT_24520): UDP-N-acetylmuramoyl-tripeptide--D-alanyl-D-alanine ligase MurF [K01929; EC 6.3.2.10]
* mraY (GmarT_24530): Phospho-N-acetylmuramoyl-pentapeptide-transferase MraY [K01000; EC 2.7.8.13]
* murG (GmarT_24550): UDP-N-acetylglucosamine--N-acetylmuramyl-(pentapeptide) pyrophosphoryl-undecaprenol N-acetylglucosamine transferase MurG [K02563; EC 2.4.1.227]
